Organism: Corynebacterium stationis. Proteins placed by automatic annotation (unreviewed entries).

Member: glucose-1-phosphate adenylyltransferase (EC 2.7.7.27). Genes: glgC (AYJ05_03140, A0A177IV15)
  alpha-D-glucose 1-phosphate + ATP + H(+) = ADP-alpha-D-glucose + diphosphate [RHEA:12120]
Other members. Genes: glgB (AYJ05_02705, A0A177IWD0)

Pathway: glycogen biosynthesis (glycan biosynthesis) in Corynebacterium stationis.
